Alanine and Aspartate Metabolism in Mycobacterium hassiacum DSM 44199
Subsystem of EMBL GEMs Mycobacterium hassiacum DSM 44199, a genome-scale metabolic model of Mycobacterium hassiacum DSM 44199. It holds 7 reactions and 10 genes.
The model file names no subsystems; reactions are grouped by the subsystem or pathway that their identifiers have in BiGG, VMH, KEGG or MetaCyc, so a group may be only a fragment of its pathway.

1. Alanine racemase, EC 5.1.1.1
   L-Alanine <-> D-Alanine  (cytosol)
   Genes: WP_005625568.1

2. D-Amino acid dehydrogenase, EC 1.4.99.1
   D-Alanine + FAD + H2O -> FADH2 + Ammonium + Pyruvate  (cytosol)
   Genes: WP_005626110.1

3. L-alanine transaminase, EC 2.6.1.2
   2-Oxoglutarate + L-Alanine <-> L-Glutamate + Pyruvate  (cytosol)
   Genes: WP_005626307.1

4. Aspartate transaminase, EC 2.6.1.1
   2-Oxoglutarate + L-Aspartate <-> L-Glutamate + Oxaloacetate  (cytosol)
   Genes: WP_005624211.1 or WP_026213186.1 or WP_051007475.1

5. L-asparaginase, EC 3.5.1.38
   L-Asparagine + H2O -> L-Aspartate + Ammonium  (cytosol)
   Genes: WP_005627428.1

6. Asparagine synthase (glutamine-hydrolysing), EC 6.3.5.4
   L-Aspartate + ATP + L-Glutamine + H2O -> AMP + L-Asparagine + L-Glutamate + H+ + Diphosphate  (cytosol)
   Genes: WP_005628266.1 or WP_051084978.1

7. L-aspartate oxidase, EC 1.4.3.2
   L-Aspartate + H2O + O2 -> Hydrogen peroxide + Ammonium + Oxaloacetate  (cytosol)
   Genes: WP_005627472.1